L-alanine degradation via dehydrogenase pathway in Streptomyces lincolnensis

Class: Amino-acid degradation. Proteins placed by automatic annotation (unreviewed entries).

Sub-pathway: NH(3) and pyruvate from L-alanine
Step 1 of 1: alanine dehydrogenase (EC 1.4.1.1). Genes: SLINC_2033 (A0A1B1M735)
  L-alanine + NAD(+) + H2O = pyruvate + NH4(+) + NADH + H(+) [RHEA:18405]
